Valine, leucine, and isoleucine metabolism in Aggregatibacter segnis 933 AAPH 107 59761 2565235
Subsystem of AGORA2 Aggregatibacter segnis 933 AAPH 107 59761 2565235, a genome-scale metabolic model of Aggregatibacter segnis 933 AAPH 107 59761 2565235, version 2.01. It holds 20 reactions and 12 genes.

reaction | equation | compartment | EC | gene rule | PMID
(R)-2,3-Dihydroxy-3-methylpentanoate:NADP+ oxidoreductase | (R)-2,3-Dihydroxy-3-methylpentanoate + Nicotinamide adenine dinucleotide phosphate <=> (R)-3-Hydroxy-3-methyl-2-oxopentanoate + proton + Nicotinamide adenine dinucleotide phosphate - reduced | cytosol | 1.1.1.86 | ADC59_RS01450 | -
(S)-2-Aceto-2-hydroxybutanoate isomerase | (S)-2-Aceto-2-hydroxybutanoate <=> (R)-3-Hydroxy-3-methyl-2-oxopentanoate | cytosol | 1.1.1.86, 5.4.99.3 | ADC59_RS01450 | -
dihydroxy-acid dehydratase (2,3-dihydroxy-3-methylbutanoate) | (R)-2,3-Dihydroxy-3-methylbutanoate => 3-methyl-2-oxobutanoate + Water | cytosol | 4.2.1.9 | ADC59_RS04130 | -
3-methyl-2-oxobutanoate synthase | 3-Carboxy-3-hydroxy-4-methylpentanoate + Coenzyme A + proton <=> 3-methyl-2-oxobutanoate + Acetyl-CoA + Water | cytosol | 2.3.3.13, 4.1.3.12 | ADC59_RS03655 | -
Valine Transaminase | 2-Oxoglutarate + L-valine <=> 3-methyl-2-oxobutanoate + L-glutamate | cytosol | 2.6.1.42, 2.6.1.6 | ADC59_RS06480 | -
Isoleucine Transaminase | 2-Oxoglutarate + L-isoleucine <=> 3-methyl-2-oxopentanoate + L-glutamate | cytosol | 2.6.1.42 | ADC59_RS06480 | -
2-oxoisovalerate dehydrogenase (acylating; 3-methyl-2-oxopentanoate) | 3-methyl-2-oxopentanoate + Coenzyme A + Nicotinamide adenine dinucleotide => 2-methylbutanoyl-CoA(4-) + Carbon dioxide + Nicotinamide adenine dinucleotide - reduced | cytosol | 1.2.1.25 | - | -
Leucine Transaminase | 2-Oxoglutarate + L-leucine <=> 4-methyl-2-oxopentanoate + L-glutamate | cytosol | 2.6.1.42, 2.6.1.6, 2.6.1.67 | ADC59_RS06480 | -
2-oxoisovalerate dehydrogenase (acylating; 4-methyl-2-oxopentaoate) | 4-methyl-2-oxopentanoate + Coenzyme A + Nicotinamide adenine dinucleotide <=> Carbon dioxide + Isovaleryl-CoA + Nicotinamide adenine dinucleotide - reduced | cytosol | 1.2.1.25 | - | -
Dihydroxy-acid dehydratase (2,3-dihydroxy-3-methylpentanoate) | (R)-2,3-Dihydroxy-3-methylpentanoate => 3-methyl-2-oxopentanoate + Water | cytosol | 4.2.1.9 | ADC59_RS04130 | -
3-isopropylmalate dehydrogenase (EC 1.1.1.85) | 3-Carboxy-2-hydroxy-4-methylpentanoate + Nicotinamide adenine dinucleotide <=> 3-Carboxy-4-methyl-2-oxopentanoate + proton + Nicotinamide adenine dinucleotide - reduced | cytosol | 1.1.1.85 | ADC59_RS03660 | -
3-isopropylmalate dehydratase | 3-Carboxy-2-hydroxy-4-methylpentanoate <=> 2-Isopropylmaleate + Water | cytosol | 4.2.1.33 | ADC59_RS03670 or ADC59_RS03665 or (ADC59_RS03670 and ADC59_RS03665) | -
2-isopropylmalate hydratase | 2-Isopropylmaleate + Water <=> 3-Carboxy-3-hydroxy-4-methylpentanoate | cytosol | 4.2.1.33 | ADC59_RS03670 or ADC59_RS03665 or (ADC59_RS03670 and ADC59_RS03665) | -
ketol-acid reductoisomerase (2,3-dihydroxy-3-methylbutanoate) | (R)-2,3-Dihydroxy-3-methylbutanoate + Nicotinamide adenine dinucleotide phosphate <=> (S)-2-Acetolactate + proton + Nicotinamide adenine dinucleotide phosphate - reduced | cytosol | 1.1.1.86 | ADC59_RS01450 | -
2-Acetolactate pyruvate-lyase (carboxylating) | (S)-2-Acetolactate + Thiamine diphosphate <=> Hydroxy ethyl Thiamin diphosphate + Pyruvate | cytosol | 2.2.1.6 | (ADC59_RS04115 or ADC59_RS05965) and (ADC59_RS05970 or ADC59_RS04120) | -
(S)-2-Aceto-2-hydroxybutanoate pyruvate-lyase (carboxylating) | 2-Oxobutanoate + Hydroxy ethyl Thiamin diphosphate <=> (S)-2-Aceto-2-hydroxybutanoate + Thiamine diphosphate | cytosol | 2.2.1.6 | (ADC59_RS04115 or ADC59_RS05965) and (ADC59_RS05970 or ADC59_RS04120) | -
pyruvatethiamin diphosphate acetaldehydetransferase | proton + Pyruvate + Thiamine diphosphate => Carbon dioxide + Hydroxy ethyl Thiamin diphosphate | cytosol | 2.2.1.6 | ((ADC59_RS05965 or ADC59_RS04115) and (ADC59_RS05970 or ADC59_RS04120)) or ADC59_RS08965 | -
Lipoamide synthase | S-Acetyldihydrolipoamide + Thiamine diphosphate => Hydroxy ethyl Thiamin diphosphate + lipoamide | cytosol | 1.2.4.1 | ADC59_RS08965 | -
(S)-2-Acetolactate isomerase | (S)-2-Acetolactate <=> 2-Oxo-3-hydroxyisovalerate | cytosol | 5.4.99.3, 1.1.1.86 | ADC59_RS01450 | -
ketol-acid reductoisomerase (2,3-dihydroxy-3-methylbutanoate) | (R)-2,3-Dihydroxy-3-methylbutanoate + Nicotinamide adenine dinucleotide phosphate <=> 2-Oxo-3-hydroxyisovalerate + proton + Nicotinamide adenine dinucleotide phosphate - reduced | cytosol | 1.1.1.86 | ADC59_RS01450 | -

Genes: ADC59_RS01450, ADC59_RS03655, ADC59_RS04115, ADC59_RS05965, ADC59_RS05970, ADC59_RS04120, ADC59_RS08965, ADC59_RS04130, ADC59_RS06480, ADC59_RS03660, ADC59_RS03670, ADC59_RS03665